Protein export - Xanthomonas perforans
KEGG pathway xpe03060
Organism: Xanthomonas perforans (Prokaryotes > Bacteria > other Gammaproteobacteria > Xanthomonas)
Genes are placed on KEGG's reference pathway by orthology. The organism may not use every step.
Class: Genetic Information Processing > Folding, sorting and degradation

The protein export is the active transport of proteins from the cytoplasm to the exterior of the cell, or to the periplasmic compartment in Gram-negative bacteria. The sec dependent pathway is the general protein export system that transports newly synthesized proteins into or across the cell membrane. The translocation channel is formed from a conserved trimeric membrane protein complex, called the Sec61/SecY complex. The twin-arginine translocation (Tat) pathway is another protein transport system that transports folded proteins in bacteria, archaea, and chloroplasts. Many Tat systems comprise three functionally different membrane proteins, TatA, TatB, and TatC, but TatA and TatE seem to have overlapping functions, with TatA having by far the more important role.

## Genes
- BJD13_11820: preprotein translocase subunit SecY [K03076]
- BJD13_11995: preprotein translocase subunit SecE [K03073]
- BJD13_03120: preprotein translocase subunit SecG [K03075]
- BJD13_03945: protein-export membrane protein SecD [K03072]
- BJD13_03950: protein-export membrane protein SecF [K03074]
- BJD13_03940: preprotein translocase subunit YajC [K03210]
- BJD13_17005: membrane protein insertase YidC [K03217]
- BJD13_12780: preprotein translocase subunit SecA [K03070; EC 7.4.2.8]
- BJD13_15950: protein-export chaperone SecB [K03071]
- BJD13_10190: signal recognition particle protein [K03106; EC 3.6.5.4]
- ffs (BJD13_11325): signal recognition particle sRNA small type [K01983]
- BJD13_03720: signal recognition particle-docking protein FtsY [K03110]
- tatA (BJD13_17860): Sec-independent protein translocase TatA [K03116]
- BJD13_17865: twin arginine-targeting protein translocase TatB [K03117]
- BJD13_17870: twin arginine-targeting protein translocase TatC [K03118]
- BJD13_09995: signal peptidase I [K03100; EC 3.4.21.89]
- BJD13_01435: signal peptidase I [K03100; EC 3.4.21.89]
- BJD13_10365: signal peptidase II [K03101; EC 3.4.23.36]
